Organism: Anthoceros agrestis
Source: MapMan bin assignment (PLAZA 5.0)

Genes assigned to this bin (1):
- AagrBONN_evm.TU.Sc2ySwM_344.3656

MapMan bin: RNA processing > RNA surveillance > mRNA deadenylation-dependent decay > mRNA deadenylation > CCR4-NOT complex > component NOT2
Identifier: 16.4.2.1.2.4
Parent bin: RNA processing > RNA surveillance > mRNA deadenylation-dependent decay > mRNA deadenylation > CCR4-NOT complex
